Gluconeogenesis in Prevotella koreensis

Class: Carbohydrate biosynthesis. Proteins placed by automatic annotation (unreviewed entries).

Member: fructose-bisphosphatase (EC 3.1.3.11). Genes: fbp (EHV08_02380, A0A432LJE1)
  beta-D-fructose 1,6-bisphosphate + H2O = beta-D-fructose 6-phosphate + phosphate [RHEA:11064]
Member: glucose-6-phosphate isomerase (EC 5.3.1.9). Genes: pgi (EHV08_02445, A0A432LJL7)
  alpha-D-glucose 6-phosphate = beta-D-fructose 6-phosphate [RHEA:11816]
Member: triose-phosphate isomerase (EC 5.3.1.1). Genes: tpiA (EHV08_06185, A0A432LKQ0)
  D-glyceraldehyde 3-phosphate = dihydroxyacetone phosphate [RHEA:18585]
Member: phosphoenolpyruvate carboxykinase (ATP) (EC 4.1.1.49). Genes: pckA (EHV08_06945, A0A432LL30)
  oxaloacetate + ATP = phosphoenolpyruvate + ADP + CO2 [RHEA:18617]
